DTDP-L-rhamnose biosynthesis in Empedobacter brevis NBRC 14943 = ATCC 43319

Class: Carbohydrate biosynthesis. Proteins placed by automatic annotation (unreviewed entries).

Member: dTDP-4-dehydrorhamnose 3,5-epimerase (EC 5.1.3.13). Genes: rmlC (EB1_31920, A0A511NKR6)
  dTDP-4-dehydro-6-deoxy-alpha-D-glucose = dTDP-4-dehydro-beta-L-rhamnose [RHEA:16969]
Member: dTDP-4-dehydrorhamnose reductase (EC 1.1.1.133). Genes: rmlD (EB1_19960, A0A511NHQ7)
  dTDP-beta-L-rhamnose + NADP(+) = dTDP-4-dehydro-beta-L-rhamnose + NADPH + H(+) [RHEA:21796]
